A KEGG organism pathway
Organism: Vibrio campbellii ATCC BAA-1116 (Prokaryotes > Bacteria > other Gammaproteobacteria > Vibrio)
The steps and any description are KEGG's general ones. This genome's genes are matched to them by orthology.

Reaction sequence 1
(1) Pyruvate => (S)-2-Acetolactate. (S)-2-Acetolactate + CO2 <=> 2 Pyruvate (R00226, EC 2.2.1.6). Catalysed by acetolactate synthase I/II/III large subunit: VIBHAR_00410, VIBHAR_00825; acetolactate synthase I/III small subunit: VIBHAR_00826; acetolactate synthase II small subunit: VIBHAR_00411.
(2) (S)-2-Acetolactate <=> 3-Hydroxy-3-methyl-2-oxobutanoic acid (R05071, EC 1.1.1.86). Catalysed by ketol-acid reductoisomerase: VIBHAR_00478.
(3) 3-Hydroxy-3-methyl-2-oxobutanoic acid <=> (R)-2,3-Dihydroxy-3-methylbutanoate. (R)-2,3-Dihydroxy-3-methylbutanoate + NADP+ <=> 3-Hydroxy-3-methyl-2-oxobutanoic acid + NADPH + H+ (R04440, EC 1.1.1.86). Catalysed by ketol-acid reductoisomerase: VIBHAR_00478.
* Alternative to steps 2-3: (S)-2-Acetolactate => (R)-2,3-Dihydroxy-3-methylbutanoate. (R)-2,3-Dihydroxy-3-methylbutanoate + NADP+ <=> (S)-2-Acetolactate + NADPH + H+ (R04439, EC 1.1.1.86). Catalysed by ketol-acid reductoisomerase: VIBHAR_00478.
(4) (R)-2,3-Dihydroxy-3-methylbutanoate => 3-Methyl-2-oxobutanoic acid. (R)-2,3-Dihydroxy-3-methylbutanoate <=> 3-Methyl-2-oxobutanoic acid + H2O (R04441, EC 4.2.1.9). Catalysed by dihydroxy-acid dehydratase: VIBHAR_00413.
(5) 3-Methyl-2-oxobutanoic acid => L-Valine. L-Valine + 2-Oxoglutarate <=> 3-Methyl-2-oxobutanoic acid + L-Glutamate (R01214, EC 2.6.1.42). Catalysed by branched-chain amino acid aminotransferase: VIBHAR_00412.
(6) New starting compound: 2-Oxobutanoate => (S)-2-Aceto-2-hydroxybutanoate. Pyruvate + 2-Oxobutanoate <=> (S)-2-Aceto-2-hydroxybutanoate + CO2 (R08648, EC 2.2.1.6). Catalysed by acetolactate synthase I/II/III large subunit: VIBHAR_00410, VIBHAR_00825; acetolactate synthase I/III small subunit: VIBHAR_00826; acetolactate synthase II small subunit: VIBHAR_00411.
(7) (S)-2-Aceto-2-hydroxybutanoate <=> (R)-3-Hydroxy-3-methyl-2-oxopentanoate (R05069, EC 1.1.1.86). Catalysed by ketol-acid reductoisomerase: VIBHAR_00478.
(8) (R)-3-Hydroxy-3-methyl-2-oxopentanoate <=> (R)-2,3-Dihydroxy-3-methylpentanoate. (R)-2,3-Dihydroxy-3-methylpentanoate + NADP+ <=> (R)-3-Hydroxy-3-methyl-2-oxopentanoate + NADPH + H+ (R05068, EC 1.1.1.86). Catalysed by ketol-acid reductoisomerase: VIBHAR_00478.
(9) (R)-2,3-Dihydroxy-3-methylpentanoate => (S)-3-Methyl-2-oxopentanoic acid. (R)-2,3-Dihydroxy-3-methylpentanoate <=> (S)-3-Methyl-2-oxopentanoic acid + H2O (R05070, EC 4.2.1.9). Catalysed by dihydroxy-acid dehydratase: VIBHAR_00413.
(10) (S)-3-Methyl-2-oxopentanoic acid => L-Isoleucine. L-Isoleucine + 2-Oxoglutarate <=> (S)-3-Methyl-2-oxopentanoic acid + L-Glutamate (R02199, EC 2.6.1.42). Catalysed by branched-chain amino acid aminotransferase: VIBHAR_00412.

Reaction sequence 2
(1) 3-Methyl-2-oxobutanoic acid + Acetyl-CoA => alpha-Isopropylmalate. alpha-Isopropylmalate + CoA <=> Acetyl-CoA + 3-Methyl-2-oxobutanoic acid + H2O (R01213, EC 2.3.3.13). Catalysed by 2-isopropylmalate synthase: VIBHAR_00817.
(2) alpha-Isopropylmalate <=> (2R,3S)-3-Isopropylmalate. alpha-Isopropylmalate <=> 2-Isopropylmaleate + H2O (R03968, EC 4.2.1.33). Catalysed by 3-isopropylmalate/(R)-2-methylmalate dehydratase large subunit: VIBHAR_00815; 3-isopropylmalate/(R)-2-methylmalate dehydratase small subunit: VIBHAR_00814. Then: (2R,3S)-3-Isopropylmalate <=> 2-Isopropylmaleate + H2O (R04001, EC 4.2.1.33). Catalysed by 3-isopropylmalate/(R)-2-methylmalate dehydratase large subunit: VIBHAR_00815; 3-isopropylmalate/(R)-2-methylmalate dehydratase small subunit: VIBHAR_00814.
(3) (2R,3S)-3-Isopropylmalate => 4-Methyl-2-oxopentanoate. (2R,3S)-3-Isopropylmalate + NAD+ <=> (2S)-2-Isopropyl-3-oxosuccinate + NADH + H+ (R04426, EC 1.1.1.85). Catalysed by 3-isopropylmalate dehydrogenase: VIBHAR_00816. Then: 4-Methyl-2-oxopentanoate + CO2 <=> (2S)-2-Isopropyl-3-oxosuccinate (R01652). Non-enzymatic.

Reaction sequence 3 (genes listed for only part of it)
(1) Pyruvate => (R)-2-Methylmalate. Reaction R07399. No gene is listed for this step.
(2) (R)-2-Methylmalate => 2-Methylmaleate. (R)-2-Methylmalate <=> 2-Methylmaleate + H2O (R03896, EC 4.2.1.35). Catalysed by 3-isopropylmalate/(R)-2-methylmalate dehydratase large subunit: VIBHAR_00815; 3-isopropylmalate/(R)-2-methylmalate dehydratase small subunit: VIBHAR_00814.
(3) 2-Methylmaleate => D-erythro-3-Methylmalate. 2-Methylmaleate + H2O <=> D-erythro-3-Methylmalate (R03898, EC 4.2.1.35). Catalysed by 3-isopropylmalate/(R)-2-methylmalate dehydratase large subunit: VIBHAR_00815; 3-isopropylmalate/(R)-2-methylmalate dehydratase small subunit: VIBHAR_00814.
(4) D-erythro-3-Methylmalate => 2-Oxobutanoate. 2-Oxobutanoate + CO2 + NADH + H+ <=> D-erythro-3-Methylmalate + NAD+ (R00994, EC 1.1.1.85). Catalysed by 3-isopropylmalate dehydrogenase: VIBHAR_00816.

Further reactions
* L-Threonine => 2-Oxobutanoate. L-Threonine <=> 2-Oxobutanoate + Ammonia (R00996, EC 4.3.1.19). Catalysed by threonine dehydratase: VIBHAR_00414.
* 3-Methyl-2-oxobutanoic acid <=> L-Valine. L-Valine + Pyruvate <=> 3-Methyl-2-oxobutanoic acid + L-Alanine (R01215, EC 2.6.1.66). Catalysed by valine--pyruvate aminotransferase: VIBHAR_00447; alanine-synthesizing transaminase: VIBHAR_01427.
* L-Leucine <=> 4-Methyl-2-oxopentanoate. L-Leucine + 2-Oxoglutarate <=> 4-Methyl-2-oxopentanoate + L-Glutamate (R01090, EC 2.6.1.42). Catalysed by branched-chain amino acid aminotransferase: VIBHAR_00412.

Compounds on the reference map, across all species
Pyruvate; Acetyl-CoA; 2-Oxobutanoate; L-Leucine; 3-Methyl-2-oxobutanoic acid; L-Valine; L-Threonine; 4-Methyl-2-oxopentanoate; L-Isoleucine; (S)-3-Methyl-2-oxopentanoic acid; 2-Methylmaleate; alpha-Isopropylmalate; (R)-2-Methylmalate; 2-Isopropylmaleate; 3-Hydroxy-3-methyl-2-oxobutanoic acid; (2S)-2-Isopropyl-3-oxosuccinate; (R)-2,3-Dihydroxy-3-methylbutanoate; (2R,3S)-3-Isopropylmalate; (S)-2-Aceto-2-hydroxybutanoate; (R)-2,3-Dihydroxy-3-methylpentanoate; (S)-2-Acetolactate; D-erythro-3-Methylmalate; (R)-3-Hydroxy-3-methyl-2-oxopentanoate

Name of this pathway: Valine, leucine and isoleucine biosynthesis - Vibrio campbellii ATCC BAA-1116
KEGG pathway vha00290
Class: Metabolism > Amino acid metabolism

Modules complete in this genome
* Valine/isoleucine biosynthesis, pyruvate => valine / 2-oxobutanoate => isoleucine (M00019)
* Isoleucine biosynthesis, threonine => 2-oxobutanoate => isoleucine (M00570)
* Leucine biosynthesis, 2-oxoisovalerate => 2-oxoisocaproate (M00432)

Related pathways
* Glycine, serine and threonine metabolism; Valine, leucine and isoleucine degradation; Pyruvate metabolism
